Porphyrin metabolism - Roseivivax sp. THAF197b
KEGG pathway rot00860
Organism: Roseivivax sp. THAF197b (Prokaryotes > Bacteria > Alphaproteobacteria > Roseivivax)
Derived from the reference map by orthology, which does not show that the pathway is active here.
Class: Metabolism > Metabolism of cofactors and vitamins

Porphyrins are a group of chemical compounds with the backbone ring structure consisting of four linked pyrrole units. Metal complexes of porphyrins, as well as those of corrinoids with the one-carbon shorter ring structure, play important biological roles. They include iron-containing heme, magnesium-containing chlorophyll, nickel-containing coenzyme F430 and cobalt-containing cobamide (such as vitamin B12 coenzyme) as shown in this map.

## Heme biosynthesis, plants and bacteria, glutamate => heme (module M00121, partly present)
1) L-Glutamate => L-Glutamyl-tRNA(Glu). tRNA(Glu) + L-Glutamate + ATP <=> L-Glutamyl-tRNA(Glu) + Diphosphate + AMP (R05578, EC 6.1.1.17). Catalysed by glutamyl-tRNA synthetase: gltX1 (FIV09_04505), gltX3 (FIV09_06595).
2) L-Glutamyl-tRNA(Glu) => (S)-4-Amino-5-oxopentanoate. Reaction R04109. No gene is listed for this step.
3) (S)-4-Amino-5-oxopentanoate => 5-Aminolevulinate. Reaction R02272. No gene is listed for this step.
4) 5-Aminolevulinate => Porphobilinogen. 2 5-Aminolevulinate <=> Porphobilinogen + 2 H2O (R00036, EC 4.2.1.24). Catalysed by porphobilinogen synthase: hemB (FIV09_11345).
5) Porphobilinogen => Hydroxymethylbilane. 4 Porphobilinogen + H2O <=> Hydroxymethylbilane + 4 Ammonia (R00084, EC 2.5.1.61). Catalysed by hydroxymethylbilane synthase: hemC (FIV09_02025).
6) Hydroxymethylbilane => Uroporphyrinogen III. Hydroxymethylbilane <=> Uroporphyrinogen III + H2O (R03165, EC 4.2.1.75). Catalysed by uroporphyrinogen-III synthase: FIV09_17860.
7) Uroporphyrinogen III => Coproporphyrinogen III. Uroporphyrinogen III <=> Coproporphyrinogen III + 4 CO2 (R03197, EC 4.1.1.37). Catalysed by uroporphyrinogen decarboxylase: hemE (FIV09_02030).
8) Coproporphyrinogen III => Protoporphyrinogen IX. Coproporphyrinogen III + Oxygen <=> Protoporphyrinogen IX + 2 CO2 + 2 H2O (R03220, EC 1.3.3.3). Catalysed by coproporphyrinogen III oxidase: hemF (FIV09_01875). Alternatively: Coproporphyrinogen III + 2 S-Adenosyl-L-methionine <=> Protoporphyrinogen IX + 2 CO2 + 2 L-Methionine + 2 5'-Deoxyadenosine (R06895, EC 1.3.98.3). Catalysed by oxygen-independent coproporphyrinogen III oxidase: hemN1 (FIV09_10225).
9) Protoporphyrinogen IX => Protoporphyrin. Protoporphyrinogen IX + 3 Acceptor <=> Protoporphyrin + 3 Reduced acceptor (R12605, EC 1.3.99.-). Catalysed by protoporphyrinogen IX oxidase: FIV09_17150.
10) Protoporphyrin => Heme. Protoporphyrin + Fe2+ <=> Heme + 2 H+ (R00310, EC 4.98.1.1). Catalysed by protoporphyrin/coproporphyrin ferrochelatase: hemH (FIV09_17655).

## Siroheme biosynthesis, glutamyl-tRNA => siroheme (module M00846, partly present)
1) L-Glutamyl-tRNA(Glu) => (S)-4-Amino-5-oxopentanoate. Reaction R04109. No gene is listed for this step.
2) (S)-4-Amino-5-oxopentanoate => 5-Aminolevulinate. Reaction R02272. No gene is listed for this step.
3) 5-Aminolevulinate => Porphobilinogen. Reaction R00036 (hemB), as in step 4 of module M00121.
4) Porphobilinogen => Hydroxymethylbilane. Reaction R00084 (hemC), as in step 5 of module M00121.
5) Hydroxymethylbilane => Uroporphyrinogen III. Reaction R03165 (FIV09_17860), as in step 6 of module M00121.
6) Uroporphyrinogen III => Precorrin 2. 2 S-Adenosyl-L-methionine + Uroporphyrinogen III <=> 2 S-Adenosyl-L-homocysteine + Precorrin 2 (R03194, EC 2.1.1.107). Catalysed by uroporphyrin-III C-methyltransferase / precorrin-2 dehydrogenase / sirohydrochlorin ferrochelatase: cysG (FIV09_05200).
7) Precorrin 2 => Sirohydrochlorin. Precorrin 2 + NAD+ <=> Sirohydrochlorin + NADH + H+ (R03947, EC 1.3.1.76). Catalysed by uroporphyrin-III C-methyltransferase / precorrin-2 dehydrogenase / sirohydrochlorin ferrochelatase: cysG.
8) Sirohydrochlorin => Siroheme. Siroheme + 2 H+ <=> Fe2+ + Sirohydrochlorin (R02864, EC 4.99.1.4). Catalysed by uroporphyrin-III C-methyltransferase / precorrin-2 dehydrogenase / sirohydrochlorin ferrochelatase: cysG.

## Further reactions
  Cobalt-precorrin 6 => Cobalt-dihydro-precorrin 6. Cobalt-precorrin 6 + NADH + H+ <=> Cobalt-dihydro-precorrin 6 + NAD+ (R05812, EC 1.3.1.106). Catalysed by precorrin-6A/cobalt-precorrin-6A reductase: cobK (FIV09_08115).
  Precorrin 6X => Precorrin 6Y. Precorrin 6Y + NADP+ <=> Precorrin 6X + NADPH + H+ (R05150, EC 1.3.1.54). Catalysed by precorrin-6A/cobalt-precorrin-6A reductase: cobK.
  Hydrogenobyrinate a,c diamide => Cob(II)yrinate a,c diamide. Hydrogenobyrinate a,c diamide + Cobalt ion + ATP + H2O <=> Cob(II)yrinate a,c diamide + Orthophosphate + ADP + H+ (R05227, EC 6.6.1.2). Catalysed by cobaltochelatase CobS: cobS (FIV09_05680); cobaltochelatase CobT: cobT (FIV09_04200).
  Cob(II)yrinate a,c diamide => Adenosyl cobyrinate a,c diamide. 2 ATP + 2 Cob(II)yrinate a,c diamide + [Reduced NADPH---hemoprotein reductase] <=> 2 Triphosphate + 2 Adenosyl cobyrinate a,c diamide + [Oxidized NADPH---hemoprotein reductase] (R12184, EC 2.5.1.17). Catalysed by cob(I)alamin adenosyltransferase: yvqK (FIV09_02215).
  Coproporphyrin III => Fe-coproporphyrin III. Fe-coproporphyrin III + 2 H+ <=> Coproporphyrin III + Fe2+ (R11329, EC 4.99.1.9). Catalysed by protoporphyrin/coproporphyrin ferrochelatase: hemH.
  Glycine => 5-Aminolevulinate. Succinyl-CoA + Glycine <=> 5-Aminolevulinate + CoA + CO2 (R00830, EC 2.3.1.37). Catalysed by 5-aminolevulinate synthase: hemA1 (FIV09_11250), hemA2 (FIV09_18215).
  Cob(I)yrinate a,c diamide => Adenosyl cobyrinate a,c diamide. Cob(I)yrinate a,c diamide + ATP <=> Adenosyl cobyrinate a,c diamide + Triphosphate (R05220, EC 2.5.1.17). Catalysed by cob(I)alamin adenosyltransferase: yvqK.
  Uroporphyrinogen I => Coproporphyrinogen I. Uroporphyrinogen I <=> Coproporphyrinogen I + 4 CO2 (R04972, EC 4.1.1.37). Catalysed by uroporphyrinogen decarboxylase: hemE.
  Protoporphyrin => Magnesium protoporphyrin. ATP + Protoporphyrin + Magnesium cation + H2O <=> ADP + Orthophosphate + Magnesium protoporphyrin + 2 H+ (R03877, EC 6.6.1.1). Catalysed by magnesium chelatase subunit H: cobN (FIV09_18165); magnesium chelatase subunit D: bchD (FIV09_18015); magnesium chelatase subunit I: bchI (FIV09_18020).
  Magnesium protoporphyrin => Magnesium protoporphyrin monomethyl ester. S-Adenosyl-L-methionine + Magnesium protoporphyrin <=> S-Adenosyl-L-homocysteine + Magnesium protoporphyrin monomethyl ester (R04237, EC 2.1.1.11). Catalysed by magnesium-protoporphyrin O-methyltransferase: bchM (FIV09_18175).
  Magnesium protoporphyrin monomethyl ester => 13(1)-Hydroxy-magnesium-protoporphyrin IX 13-monomethyl ester. Magnesium protoporphyrin monomethyl ester + NADPH + H+ + Oxygen <=> 13(1)-Hydroxy-magnesium-protoporphyrin IX 13-monomethyl ester + NADP+ + H2O (R06265, EC 1.14.13.81). Catalysed by magnesium-protoporphyrin IX monomethyl ester (oxidative) cyclase: FIV09_18205.
  13(1)-Hydroxy-magnesium-protoporphyrin IX 13-monomethyl ester => 13(1)-Oxo-magnesium-protoporphyrin IX 13-monomethyl ester. 13(1)-Hydroxy-magnesium-protoporphyrin IX 13-monomethyl ester + NADPH + H+ + Oxygen <=> 13(1)-Oxo-magnesium-protoporphyrin IX 13-monomethyl ester + NADP+ + 2 H2O (R06266, EC 1.14.13.81). Catalysed by magnesium-protoporphyrin IX monomethyl ester (oxidative) cyclase: FIV09_18205.
  13(1)-Oxo-magnesium-protoporphyrin IX 13-monomethyl ester => Divinylprotochlorophyllide. 13(1)-Oxo-magnesium-protoporphyrin IX 13-monomethyl ester + NADPH + H+ + Oxygen <=> Divinylprotochlorophyllide + NADP+ + 2 H2O (R06267, EC 1.14.13.81). Catalysed by magnesium-protoporphyrin IX monomethyl ester (oxidative) cyclase: FIV09_18205.
  Divinylprotochlorophyllide => Protochlorophyllide. Divinylprotochlorophyllide + 2 H+ <=> Protochlorophyllide (R06271). Catalysed by divinyl protochlorophyllide a 8-vinyl-reductase: FIV09_00595.
  Chlorophyllide => Chlorophyll a. Chlorophyllide + Phytyl diphosphate <=> Chlorophyll a + Diphosphate (R06284, EC 2.5.1.62). Catalysed by chlorophyll/bacteriochlorophyll a synthase: FIV09_18135.
  Chlorophyllide => 3-Vinylbacteriochlorophyllide a. Chlorophyllide + 2 Reduced ferredoxin + ATP + H2O + 2 H+ <=> 3-Vinylbacteriochlorophyllide a + 2 Oxidized ferredoxin + ADP + Orthophosphate (R09053, EC 1.3.7.15). Catalysed by 3,8-divinyl chlorophyllide a/chlorophyllide a reductase subunit X: nifH1 (FIV09_18070); 3,8-divinyl chlorophyllide a/chlorophyllide a reductase subunit Y: FIV09_18075; 3,8-divinyl chlorophyllide a/chlorophyllide a reductase subunit Z: chlB (FIV09_18080).
  3-Vinylbacteriochlorophyllide a => 3-Hydroxyethylbacteriochlorophyllide a. 3-Vinylbacteriochlorophyllide a + H2O <=> 3-Hydroxyethylbacteriochlorophyllide a (R09054, EC 4.2.1.165). Catalysed by 3-vinyl bacteriochlorophyllide hydratase: FIV09_18150.
  3-Hydroxyethylbacteriochlorophyllide a => Bacteriochlorophyllide a. 3-Hydroxyethylbacteriochlorophyllide a + NAD+ <=> Bacteriochlorophyllide a + NADH + H+ (R09055, EC 1.1.1.396). Catalysed by bacteriochlorophyllide a dehydrogenase: yjjN (FIV09_18065).
  Bacteriochlorophyllide b => Geranylgeranyl bacteriochlorophyllide b. Bacteriochlorophyllide b + Geranylgeranyl diphosphate <=> Geranylgeranyl bacteriochlorophyllide b + Diphosphate (R11517, EC 2.5.1.133). Catalysed by chlorophyll/bacteriochlorophyll a synthase: FIV09_18135.
  Geranylgeranyl bacteriochlorophyllide b => Bacteriochlorophyll b. Geranylgeranyl bacteriochlorophyllide b + 3 NADPH + 3 H+ <=> Bacteriochlorophyll b + 3 NADP+ (R11518, EC 1.3.1.111). Catalysed by geranylgeranyl diphosphate/geranylgeranyl-bacteriochlorophyllide a reductase: FIV09_18125.
  Bacteriochlorophyllide a => Geranylgeranyl bacteriochlorophyllide a. Geranylgeranyl diphosphate + Bacteriochlorophyllide a <=> Geranylgeranyl bacteriochlorophyllide a + Diphosphate (R11514, EC 2.5.1.133). Catalysed by chlorophyll/bacteriochlorophyll a synthase: FIV09_18135.
  Geranylgeranyl bacteriochlorophyllide a => Bacteriochlorophyll a. Bacteriochlorophyll a + 3 NADP+ <=> Geranylgeranyl bacteriochlorophyllide a + 3 NADPH + 3 H+ (R11226, EC 1.3.1.111). Catalysed by geranylgeranyl diphosphate/geranylgeranyl-bacteriochlorophyllide a reductase: FIV09_18125.
  Chlorophyllide => 3-Hydroxyethylchlorophyllide a. Chlorophyllide + H2O <=> 3-Hydroxyethylchlorophyllide a (R09059, EC 4.2.1.165). Catalysed by 3-vinyl bacteriochlorophyllide hydratase: FIV09_18150.
  3-Hydroxyethylchlorophyllide a => 3-Hydroxyethylbacteriochlorophyllide a. 3-Hydroxyethylchlorophyllide a + 2 Reduced ferredoxin + ATP + H2O + 2 H+ <=> 3-Hydroxyethylbacteriochlorophyllide a + 2 Oxidized ferredoxin + ADP + Orthophosphate (R09060, EC 1.3.7.15). Catalysed by 3,8-divinyl chlorophyllide a/chlorophyllide a reductase subunit X: nifH1; 3,8-divinyl chlorophyllide a/chlorophyllide a reductase subunit Y: FIV09_18075; 3,8-divinyl chlorophyllide a/chlorophyllide a reductase subunit Z: chlB.
  Chlorophyllide b => Chlorophyll b. Chlorophyllide b + Phytyl diphosphate <=> Chlorophyll b + Diphosphate (R09067, EC 2.5.1.62). Catalysed by chlorophyll/bacteriochlorophyll a synthase: FIV09_18135.
  Protochlorophyllide => Chlorophyllide. Chlorophyllide + Oxidized ferredoxin + 2 ADP + 2 Orthophosphate <=> Protochlorophyllide + Reduced ferredoxin + 2 ATP + 2 H2O (R06282, EC 1.3.7.7). Catalysed by light-independent protochlorophyllide reductase subunit L: bchL (FIV09_18170); light-independent protochlorophyllide reductase subunit N: bchN (FIV09_18155); light-independent protochlorophyllide reductase subunit B: bchB (FIV09_18160).
  Heme => Heme O. Heme + H2O + trans,trans-Farnesyl diphosphate <=> Heme O + Diphosphate (R07411, EC 2.5.1.141). Catalysed by heme o synthase: ctaB (FIV09_14825).
  Heme O => Heme A. Heme O + H2O + 2 Acceptor <=> Heme A + 2 Reduced acceptor (R07412, EC 1.17.99.9). Catalysed by heme a synthase: ctaA (FIV09_05485).
  Heme => Biliverdin-IX-delta + Fe2+. Heme + 3 Reduced acceptor + 3 Oxygen <=> Biliverdin-IX-delta + CO + Fe2+ + 3 Acceptor + 3 H2O (R11816, EC 1.14.99.58). Catalysed by heme oxygenase (biliverdin-IX-beta and delta-forming): FIV09_01255.
  Heme => Biliverdin-IX-beta + Fe2+. Heme + 3 Reduced acceptor + 3 Oxygen <=> Biliverdin-IX-beta + CO + Fe2+ + 3 Acceptor + 3 H2O (R11817, EC 1.14.99.58). Catalysed by heme oxygenase (biliverdin-IX-beta and delta-forming): FIV09_01255.
  Cob(I)alamin => Cobamide coenzyme. ATP + Cob(I)alamin <=> Triphosphate + Cobamide coenzyme (R01492, EC 2.5.1.17). Catalysed by cob(I)alamin adenosyltransferase: yvqK.
  Cobinamide => Adenosyl cobinamide. ATP + Cobinamide <=> Triphosphate + Adenosyl cobinamide (R07268, EC 2.5.1.17). Catalysed by cob(I)alamin adenosyltransferase: yvqK.

## Other genes on the map
  [EC:6.6.1.1]

## Compounds on the reference map, across all species
L-Glutamate; Heme; Glycine; L-Threonine; Cobamide coenzyme; 5-Aminolevulinate; Bilirubin; Biliverdin; Cytochrome c; Cob(II)alamin; Siroheme; Cob(I)alamin; Porphobilinogen; Aquacob(III)alamin; Hydroxymethylbilane; Uroporphyrinogen III; Protoporphyrinogen IX; Hemoglobin; Chlorophyllide; Protoporphyrin; Precorrin 2; Uroporphyrin III; 4,5-Dioxopentanoate; Cyanocobalamin; Protochlorophyllide; L-Glutamyl-tRNA(Glu); Transferrin[Fe(II)]2; Dimethylbenzimidazole; Transferrin[Fe(III)]2; (R)-1-Aminopropan-2-ol; Coproporphyrinogen III; Aminoimidazole ribotide; Magnesium protoporphyrin; (S)-4-Amino-5-oxopentanoate; D-1-Aminopropan-2-ol O-phosphate; Magnesium protoporphyrin monomethyl ester; N1-(5-Phospho-alpha-D-ribosyl)-5,6-dimethylbenzimidazole; Chlorophyll a; Chlorophyll b; Uroporphyrinogen I; Uroporphyrin I; Coproporphyrinogen I; Coproporphyrin I; Coproporphyrin III; Precorrin 3A; Cobyrinate; Cobinamide; alpha-Ribazole; Coenzyme F430; Sirohydrochlorin; Apoferritin; Apotransferrin; Oxyhemoglobin; Myoglobin; Cytochrome a; Catalase; Peroxidase; (3Z)-Phycocyanobilin; Bilirubin beta-diglucuronide; L-Urobilinogen; I-Urobilinogen; D-Urobilinogen; L-Urobilin; Urobilin; D-Urobilin; Pheophytin a; Bacteriopheophytin; (3Z)-Phycoerythrobilin; (3Z)-Phytochromobilin; Precorrin 6Y; Precorrin 6X; Hydrogenobyrinate; Precorrin 3B; Precorrin 4; Precorrin 8X; Precorrin 5; Hydrogenobyrinate a,c diamide; Cob(II)yrinate a,c diamide; Cob(I)yrinate a,c diamide; Adenosyl cobyrinate a,c diamide; Adenosyl cobyrinate hexaamide; Adenosyl cobinamide; Adenosyl cobinamide phosphate; Adenosine-GDP-cobinamide; Bacteriochlorophyll a; Bacteriochlorophyll b; Cobalt-sirohydrochlorin; Cobalt-precorrin 4; Cobalt-precorrin 6; Cobalt-dihydro-precorrin 6; Cobalt-precorrin 8; 15,16-Dihydrobiliverdin; 13(1)-Hydroxy-magnesium-protoporphyrin IX 13-monomethyl ester; 13(1)-Oxo-magnesium-protoporphyrin IX 13-monomethyl ester; Divinylprotochlorophyllide; Divinyl chlorophyllide a; Divinylchlorophyll a; Zn-Bacteriochlorophyll a; L-Threonine O-3-phosphate; Fe2+; Fe3+; Heme A; Heme O; Cobalt-precorrin 5A; Cobalt-precorrin 5B; Cobalt-precorrin 7; 7(1)-Hydroxychlorophyllide a; Chlorophyllide b; Cobalt-factor III; Pheophorbide a; Red chlorophyll catabolite; Pyropheophorbide a; Primary fluorescent chlorophyll catabolite; 7(1)-Hydroxychlorophyll a; 3-Vinylbacteriochlorophyllide a; 3-Hydroxyethylbacteriochlorophyllide a; 3-Hydroxyethylchlorophyllide a; Bacteriochlorophyllide a; Bacteriochlorophyllide b; 8-Ethyl-12-methyl-3-vinylbacteriochlorophyllide d; Bacteriochlorophyllide d; Bacteriochlorophyllide c; Bacteriochlorophyll d; Bacteriochlorophyll c; Ferritin; 5-Oxo-delta-bilirubin; Geranylgeranyl bacteriochlorophyllide a; Fe-coproporphyrin III; 8,12-Diethyl-3-vinylbacteriochlorophyllide d; 12-Ethyl-8-propyl-3-vinylbacteriochlorophyllide d; 12-Ethyl-8-isobutyl-3-vinylbacteriochlorophyllide d; 8-Ethyl-12-methylbacteriochlorophyllide d; 8,12-Diethylbacteriochlorophyllide d; 12-Ethyl-8-propylbacteriochlorophyllide d; 12-Ethyl-8-isobutylbacteriochlorophyllide d; Geranylgeranyl bacteriochlorophyllide b; Nickel-sirohydrochlorin; Nickel-sirohydrochlorin a,c-diamide; 15,17(3)-Seco-F430-17(3)-acid; Bacteriochlorophyllide e; Biliverdin-IX-delta; Biliverdin-IX-beta; 5-Hydroxybenzimidazole; 12,18-Didecarboxysiroheme; Dihydro-heme d1; Heme d1; 5-Methoxybenzimidazole; 5-Methoxy-6-methylbenzimidazole

## Related pathways
  Purine metabolism; Alanine, aspartate and glutamate metabolism; Glycine, serine and threonine metabolism; Riboflavin metabolism
